Organism: Lactuca sativa
Source: MapMan bin assignment (PLAZA 5.0)

Genes assigned to this bin (2):
- Lsat_1_v5_gn_5_131141
- Lsat_1_v5_gn_5_176920

MapMan bin: Cell cycle organisation > mitosis and meiosis > sister chromatid separation > cohesin loading > SCC2-SCC4 adherin complex > adherin (SCC4)
Identifier: 13.3.4.2.1.2
Parent bin: Cell cycle organisation > mitosis and meiosis > sister chromatid separation > cohesin loading > SCC2-SCC4 adherin complex
